A KEGG organism pathway
Organism: Drosophila ananassae (Eukaryotes > Animals > Insects > Diptera)
The steps and any description are KEGG's general ones. This genome's genes are matched to them by orthology.

Interactions and regulation (reference wiring, genes placed by orthology)
- Key: -> activation, -| inhibition, => induced expression, =| repressed expression, --- binding, -+- dissociation, ..> indirect effect, -/- lost interaction, ... state change.
- Notum -| Wnt6 group (Wnt6, wntD, Wnt10, wg)
- Wnt6 group -> fz4/fz/6493644 [FZD5_8]; arr
- arr --- fz4/fz/6493644 [FZD5_8]
- fz4/fz/6493644 [FZD5_8] ..> dsh
- dsh -| sgg/6500565 [GSK3B]
- dsh --- CkIIalpha/CkIIbeta2/CkIIbeta
- sgg/6500565 [GSK3B] -| arm (phosphorylation)
- Pka-C1/Pka-C2 --- Psn
- Pka-C1/Pka-C2 -| sgg/6500565 [GSK3B]
- Pka-C1/Pka-C2 phosphorylates arm
- Psn -> arm
- CkIalpha/6502151 [CSNK1A] --- Axn; arm
- Axn --- dco; dsh; sgg/6500565 [GSK3B]; Apc2/6499219 [APC]; arm
- Apc2/6499219 [APC] --- arm; dsh
- 6501880 [LZTS2] -| arm
- Tak1/6501067 [MAP3K7]/6501089 [MAP3K7] phosphorylates nmo
- pont --- arm
- shf -| Wnt6 group
- nkd -> dsh
- nkd -| dsh
- dsh ..> Rac1 group (Rac1, RhoL, Mtl, Rac2)
- dsh --- Vang; pk
- pk --- Vang
- Rac1 group -> bsk
- Apc2/6499219 [APC] --- SkpA/6494001 [SKP1]/6495493 [SKP1]
- SkpA/6494001 [SKP1]/6495493 [SKP1] --- ebi
- ebi --- Apc2/6499219 [APC]
- ebi ubiquitinates arm
- sina --- 6504570 [CACYBP]; arm
- 6504570 [CACYBP] --- SkpA/6494001 [SKP1]/6495493 [SKP1]
- slmb ubiquitinates arm
- slmb --- SkpA/6494001 [SKP1]/6495493 [SKP1]
- SkpA/6494001 [SKP1]/6495493 [SKP1] --- Cul1/6507802 [CUL1]
- Cul1/6507802 [CUL1] --- Roc1a/6496786 [RBX1]/6500186 [RBX1]
- Rho1 ..> bsk
- Rho1 -+- DAAM
- DAAM --- dsh
- fz4/fz/6493644 [FZD5_8] --- dlp; Ror; drl/dnt
- fz4/fz/6493644 [FZD5_8] ..> norpA/Plc21C
- norpA/Plc21C is linked to CaMKII, 6503486 [PPP3C] group (6503486 [PPP3C], Pp2B-14D, 6505583 [PPP3C], 6496043 [PPP3R]) and Pkc53E via Calcium cation

Genes
- wg (6508748): protein wingless [K03209]
- Wnt6 (6498657): protein Wnt-6 [K00445]
- wntD (6500178): wnt inhibitor of Dorsal protein [K00714]
- Wnt10 (6498658): protein Wnt-10b [K01357]
- Notum (6506397): palmitoleoyl-protein carboxylesterase NOTUM [K19882; EC 3.1.1.98]
- shf (6503530): protein shifted isoform X2 [K01691]
- rk (6498411): leucine-rich repeat-containing G-protein coupled receptor 6 isoform X1 [K08399]
- fz (6507232): frizzled isoform X1 [K02432]
- fz4 (6503631): frizzled-4 [K02354]
- 6493644: frizzled-2 [K02375]
- arr (6494047): low-density lipoprotein receptor-related protein 6 [K03068]
- dco (6505935): discs overgrown protein kinase [K08960; EC 2.7.11.1]
- dsh (6504441): segment polarity protein dishevelled [K02353]
- CkIIalpha (6493877): casein kinase II subunit alpha [K03097; EC 2.7.11.1]
- CkIIbeta2 (6495111): casein kinase II subunit beta' [K03115]
- CkIIbeta (6503142): casein kinase II subunit beta isoform X4 [K03115]
- nkd (6493655): protein naked cuticle isoform X1 [K03213]
- 6500565: putative glycogen synthase kinase-3 homolog [K03083; EC 2.7.11.26]
- sgg (6504901): serine-rich adhesin for platelets isoform X1 [K03083; EC 2.7.11.26]
- arm (6502231): armadillo segment polarity protein isoform X1 [K02105]
- Axn (6505639): axin isoform X1 [K02157]
- Apc2 (6498908): adenomatous polyposis coli protein [K02085]
- 6499219: adenomatous polyposis coli protein [K02085]
- 6502151: casein kinase I [K08957; EC 2.7.11.1]
- CkIalpha (6504067): casein kinase I [K08957; EC 2.7.11.1]
- 6501880: leucine zipper putative tumor suppressor 2 homolog [K26471]
- Cby (6500827): protein chibby homolog 1 [K23402]
- 6499500: colorectal mutant cancer protein isoform X2 [K26734]
- CtBP (6499720): C-terminal-binding protein isoform X6 [K04496; EC 1.1.1.428]
- gro (6499597): protein groucho isoform X1 [K04497]
- p120ctn (26514097): catenin delta-2 [K23491]
- 6505079: histone acetyltransferase p300 [K04498; EC 2.3.1.48]
- pont (6500244): ruvB-like helicase 1 [K04499; EC 5.6.2.4]
- Med (6505622): mothers against decapentaplegic homolog 4 isoform X1 [K04501]
- Smox (6503668): mothers against decapentaplegic homolog 3 [K23605]
- Tak1 (6498785): mitogen-activated protein kinase kinase kinase 7 [K04427; EC 2.7.11.25]
- 6501067: mitogen-activated protein kinase kinase kinase 7 [K04427; EC 2.7.11.25]
- 6501089: putative mitogen-activated protein kinase kinase kinase 7-like [K04427; EC 2.7.11.25]
- nmo (6506444): serine/threonine-protein kinase NLK [K04468; EC 2.7.11.24]
- Jra (6494876): transcription factor AP-1 [K04448]
- Psn (6493209): presenilin homolog isoform X2 [K04505; EC 3.4.23.-]
- Pka-C1 (6504562): cAMP-dependent protein kinase catalytic subunit 1 [K04345; EC 2.7.11.11]
- Pka-C2 (6505956): cAMP-dependent protein kinase catalytic subunit 2 isoform X2 [K04345; EC 2.7.11.11]
- sina (6506572): E3 ubiquitin-protein ligase sina [K04506; EC 2.3.2.27]
- 6504570: calcyclin-binding protein [K04507]
- 6494001: S-phase kinase-associated protein 1 [K03094]
- 6495493: S-phase kinase-associated protein 1 [K03094]
- SkpA (6503861): S-phase kinase-associated protein 1 [K03094]
- ebi (6503347): F-box-like/WD repeat-containing protein ebi [K04508]
- slmb (6501287): beta-TrCP [K03362]
- Cul1 (6496479): cullin homolog 1 [K03347]
- 6507802: cullin-1 [K03347]
- 6496786: RING-box protein 1A [K03868; EC 2.3.2.32]
- 6500186: RING-box protein 1A [K03868; EC 2.3.2.32]
- Roc1a (6504852): RING-box protein 1A isoform X2 [K03868; EC 2.3.2.32]
- dlp (6507241): glypican-4 [K08110]
- Ror (6498561): tyrosine-protein kinase transmembrane receptor Ror [K05122; EC 2.7.10.1]
- drl (6497531): tyrosine-protein kinase Drl [K05128; EC 2.7.10.1]
- dnt (6498013): tyrosine-protein kinase Dnt [K05128; EC 2.7.10.1]
- Vang (6495084): vang-like protein 1 [K04510]
- pk (6495549): protein prickle isoform X2 [K04511]
- DAAM (6504843): disheveled-associated activator of morphogenesis 1 isoform X1 [K04512]
- Rho1 (6494154): ras-like GTP-binding protein Rho1 isoform X2 [K04513]
- Rac1 (6492943): ras-related protein Rac1 [K04392]
- RhoL (6498856): ras-like GTP-binding protein RhoL [K04392]
- Mtl (6499091): ras-related C3 botulinum toxin substrate 1 [K04392]
- Rac2 (6506427): ras-related protein Rac2 [K04392]
- bsk (6496954): stress-activated protein kinase JNK isoform X1 [K04440; EC 2.7.11.24]
- norpA (6502215): 1-phosphatidylinositol 4,5-bisphosphate phosphodiesterase isoform X1 [K05858; EC 3.1.4.11]
- Plc21C (6503337): 1-phosphatidylinositol 4,5-bisphosphate phosphodiesterase classes I and II isoform X1 [K05858; EC 3.1.4.11]
- CaMKII (6505477): calcium/calmodulin-dependent protein kinase type II alpha chain isoform X3 [K04515; EC 2.7.11.17]
- 6503486: serine/threonine-protein phosphatase 2B catalytic subunit 3 [K04348; EC 3.1.3.16]
- Pp2B-14D (6503488): serine/threonine-protein phosphatase 2B catalytic subunit 2 [K04348; EC 3.1.3.16]
- 6505583: serine/threonine-protein phosphatase 2B catalytic subunit 1 isoform X1 [K04348; EC 3.1.3.16]
- 6496043: calcineurin subunit B type 2 [K06268]
- Pkc53E (6494288): protein kinase C, brain isozyme isoform X1 [K02677; EC 2.7.11.13]

Name of this pathway: Wnt signaling pathway - Drosophila ananassae
KEGG pathway dan04310
Class: Environmental Information Processing > Signal transduction

Wnt proteins are secreted morphogens that are required for basic developmental processes, such as cell-fate specification, progenitor-cell proliferation and the control of asymmetric cell division, in many different species and organs. There are at least three different Wnt pathways: the canonical pathway, the planar cell polarity (PCP) pathway and the Wnt/Ca2+ pathway. In the canonical Wnt pathway, the major effect of Wnt ligand binding to its receptor is the stabilization of cytoplasmic beta-catenin through inhibition of the bea-catenin degradation complex. Beta-catenin is then free to enter the nucleus and activate Wnt-regulated genes through its interaction with TCF (T-cell factor) family transcription factors and concomitant recruitment of coactivators. Planar cell polarity (PCP) signaling leads to the activation of the small GTPases RHOA (RAS homologue gene-family member A) and RAC1, which activate the stress kinase JNK (Jun N-terminal kinase) and ROCK (RHO-associated coiled-coil-containing protein kinase 1) and leads to remodelling of the cytoskeleton and changes in cell adhesion and motility. WNT-Ca2+ signalling is mediated through G proteins and phospholipases and leads to transient increases in cytoplasmic free calcium that subsequently activate the kinase PKC (protein kinase C) and CAMKII (calcium calmodulin mediated kinase II) and the phosphatase calcineurin.
